AGORA2 Eubacterium dolichum DSM 3991: genome-scale metabolic model of Eubacterium dolichum DSM 3991 (version 2.01)
AGORA2 reconstructs the metabolism of human-associated microbes: drafts from KBase/ModelSEED refined with the DEMETER pipeline (Heinken et al. 2023, PMID 36658342).

The model has 780 reactions, 771 metabolites and 571 genes. Metabolites by compartment: cytosol 679, extracellular space 92.

Subsystems (reactions, genes):
- Glycerophospholipid metabolism: 111, 13
- Exchange/demand reaction: 100, 114
- Transport, extracellular: 99, 111
- Nucleotide interconversion: 56, 26
- Cell wall biosynthesis: 44, 26
- Fatty acid synthesis: 29, 4
- Glycolysis/gluconeogenesis: 29, 25
- Peptide metabolism: 18, 3
- Starch and sucrose metabolism: 14, 10
- Pentose phosphate pathway: 14, 17
- Glycine, serine, alanine, and threonine metabolism: 13, 13
- Pyrimidine synthesis: 12, 18
- Histidine metabolism: 12, 15
- Pyruvate metabolism: 11, 12
- Aminosugar metabolism: 11, 14
- Pyrimidine catabolism: 11, 5
- Methionine and cysteine metabolism: 10, 10
- Terpenoid backbone biosynthesis: 10, 7
- Phenylalanine metabolism: 10, 12
- NAD metabolism: 10, 8
- Purine catabolism: 9, 6
- Purine synthesis: 9, 8
- CoA synthesis: 8, 5
- Folate metabolism: 8, 6
- Arginine and proline metabolism: 8, 10
- Butanoate metabolism: 7, 4
- Lysine metabolism: 7, 10
- Alanine and aspartate metabolism: 7, 11
- Fatty acid oxidation: 6, 1
- Citric acid cycle: 6, 4
- Bile acid metabolism: 6, 2
- Glutamate metabolism: 6, 5
- Vitamin B6 metabolism: 5, 6
- Pentose and glucuronate interconversions: 5, 7
- Fructose and mannose metabolism: 5, 9
- Nucleotide salvage pathway: 4, 3
- Drug metabolism: 4, 2
- Vitamin B2 metabolism: 4, 3
- Tyrosine metabolism: 4, 6
- Valine, leucine, and isoleucine metabolism: 3, 3
- Glyoxylate and dicarboxylate metabolism: 3, 2
- Propanoate metabolism: 3, 4
- Thiamine metabolism: 3, 3
- Beta-alanine metabolism: 2, 1
- Tryptophan metabolism: 2, 2
- Reactions with no subsystem: 2, 8
- Cholesterol metabolism: 2, 1
- Nucleotide sugar metabolism: 2, 2
- Galactose metabolism: 2, 3
- Phosphonate and phosphinate metabolism: 1, 1
- Glutathione metabolism: 1, 3
- Heme synthesis: 1, 1
- Urea cycle: 1, 0
- tRNA Charging: 1, 1
- Inositol phosphate metabolism: 1, 1
- Aminophosphonate metabolism: 1, 1
- Oxidative phosphorylation: 1, 1
- Plant polysaccharide degradation: 1, 2
- Naphthalene degradation: 1, 1
- Lipopolysaccharide biosynthesis: 1, 1
- ROS detoxification: 1, 1
- Sulfur metabolism: 1, 1
- Unassigned: 1, 1

Biomass reaction biomass525: 0.0078094 acyl carrier protein + 0.092476 Peptidoglycan polymer (n subunits) + 0.50006 L-alanine + 0.0078094 S-Adenosyl-L-methionine + 0.28827 L-arginine + 0.23468 L-asparagine + 0.23468 L-aspartate + 40.1701 ATP + 0.0078094 calcium(2+) + 0.0078094 Chloride + 0.0078094 Coenzyme A + 0.0078094 Co2+ + 0.12988 CTP + 0.0078094 Cu2+ + 0.08898 L-cysteine + 0.011747 dATP + 0.011747 dCTP + 0.011747 dGTP + DNA replication + 0.011747 dTTP + 0.0078094 Flavin adenine dinucleotide oxidized + 0.0078094 Fe2+ + 0.0078094 Fe3+ + 0.25601 L-glutamine + 0.25601 L-glutamate + 0.5958 Glycine + 0.001806 glycerol teichoic acid (n=45), linked, unsubstituted + 0.001806 glycerol teichoic acid (n=45), linked, D-ala substituted + 0.001806 glycerol teichoic acid (n=45), linked, glucose substituted + 0.2091 GTP + 34.7965 Water + 0.092623 L-histidine + 0.28255 L-isoleucine + 0.0078094 potassium + 0.43866 L-leucine + 0.33355 L-lysine + 0.14934 L-methionine + 0.0078094 magnesium + 0.0078094 Mn2+ + 0.0078094 Nicotinamide adenine dinucleotide + 0.0078094 Nicotinamide adenine dinucleotide phosphate + 0.18056 L-phenylalanine + 0.21543 L-proline + Protein biosynthesis + 0.0078094 Pyridoxal 5-phosphate + 0.0078094 Riboflavin + RNA transcription + 0.2097 L-serine + 0.0078094 sulfate + 0.001885 minor teichoic acid (acetylgalactosamine glucose phosphate, n=30) + 0.24665 L-threonine + 0.055157 L-tryptophan + 0.13425 L-tyrosine + 0.092476 Undecaprenyl diphosphate + 0.001806 UDP-D-glucuronate + 0.14027 UTP + 0.4116 L-valine + 0.0078094 Zinc => 0.092476 Peptidoglycan polymer (n-1 subunits) + 40 ADP + 0.0078094 apoprotein + Produced biomass + 40 proton + 39.9922 hydrogenphosphate + 0.6024 Diphosphate